Urate degradation in Vibrio viridaestus

Class: Purine metabolism. Proteins placed by automatic annotation (unreviewed entries).

Sub-pathway: (S)-allantoin from urate
Step 3 of 3: 2-oxo-4-hydroxy-4-carboxy-5-ureidoimidazoline decarboxylase (EC 4.1.1.97). Genes: uraD (EES38_07625, A0A3N9TFS9)
  5-hydroxy-2-oxo-4-ureido-2,5-dihydro-1H-imidazole-5-carboxylate + H(+) = (S)-allantoin + CO2 [RHEA:26301]
